MapMan bin: DNA damage response > nucleotide excision repair (NER) > multi-functional TFIIh complex > core module > subunit SSL1
Species: Carpinus fangiana
Database: MapMan bin assignment (PLAZA 5.0)
Identifier: 14.6.3.2.2
Parent bin: DNA damage response > nucleotide excision repair (NER) > multi-functional TFIIh complex > core module

Genes assigned to this bin (2):
- Cfa026643
- Cfa012640
